# Valine, leucine and isoleucine degradation - Chitinophaga sp. MD30
KEGG pathway chim00280
Organism: Chitinophaga sp. MD30 (Prokaryotes > Bacteria > Bacteroidota > Chitinophaga)
Genes are placed on KEGG's reference pathway by orthology. The organism may not use every step.
Class: Metabolism > Amino acid metabolism

Propanoyl-CoA metabolism, propanoyl-CoA => succinyl-CoA (module M00741, partly present):
1) Propanoyl-CoA => (S)-Methylmalonyl-CoA. ATP + Propanoyl-CoA + HCO3- <=> ADP + Orthophosphate + (S)-Methylmalonyl-CoA (R01859, EC 6.4.1.3). Catalysed by propionyl-CoA carboxylase beta subunit: CK934_13000.
2) (S)-Methylmalonyl-CoA <=> (R)-Methylmalonyl-CoA. (R)-Methylmalonyl-CoA <=> (S)-Methylmalonyl-CoA (R02765, EC 5.1.99.1). Catalysed by methylmalonyl-CoA/ethylmalonyl-CoA epimerase: mce (CK934_02480).
3) (R)-Methylmalonyl-CoA <=> Succinyl-CoA (R00833, EC 5.4.99.2). Catalysed by methylmalonyl-CoA mutase, N-terminal domain: CK934_25220; methylmalonyl-CoA mutase, C-terminal domain: CK934_02405.

Further reactions:
- L-Leucine <=> 4-Methyl-2-oxopentanoate. L-Leucine + 2-Oxoglutarate <=> 4-Methyl-2-oxopentanoate + L-Glutamate (R01090, EC 2.6.1.42). Catalysed by branched-chain amino acid aminotransferase: CK934_03950, CK934_10080, CK934_11390, CK934_29000.
- 4-Methyl-2-oxopentanoate + Thiamin diphosphate => 3-Methyl-1-hydroxybutyl-ThPP. 4-Methyl-2-oxopentanoate + Thiamin diphosphate <=> 3-Methyl-1-hydroxybutyl-ThPP + CO2 (R07601, EC 1.2.4.4). Catalysed by 2-oxoisovalerate dehydrogenase E1 component: CK934_05165, CK934_09445.
- 3-Methyl-1-hydroxybutyl-ThPP + Enzyme N6-(lipoyl)lysine <=> [Dihydrolipoyllysine-residue (2-methylpropanoyl)transferase] S-(3-methylbutanoyl)dihydrolipoyllysine + Thiamin diphosphate (R07602, EC 1.2.4.4). Catalysed by 2-oxoisovalerate dehydrogenase E1 component: CK934_05165, CK934_09445.
- Enzyme N6-(dihydrolipoyl)lysine => Enzyme N6-(lipoyl)lysine. Enzyme N6-(dihydrolipoyl)lysine + NAD+ <=> Enzyme N6-(lipoyl)lysine + NADH + H+ (R07618, EC 1.8.1.4). Catalysed by dihydrolipoyl dehydrogenase: lpdA (CK934_00675), lpdA (CK934_25255), lpdA (CK934_25490).
- 3-Methylcrotonyl-CoA => 3-Methylglutaconyl-CoA. ATP + 3-Methylcrotonyl-CoA + HCO3- <=> ADP + Orthophosphate + 3-Methylglutaconyl-CoA (R04138, EC 6.4.1.4). Catalysed by 3-methylcrotonyl-CoA carboxylase beta subunit: CK934_20740.
- (S)-3-Hydroxy-3-methylglutaryl-CoA => Acetoacetate. (S)-3-Hydroxy-3-methylglutaryl-CoA <=> Acetyl-CoA + Acetoacetate (R01360, EC 4.1.3.4). Catalysed by hydroxymethylglutaryl-CoA lyase: CK934_23770.
- 3-Methyl-2-oxobutanoic acid + Thiamin diphosphate => 2-Methyl-1-hydroxypropyl-ThPP. 3-Methyl-2-oxobutanoic acid + Thiamin diphosphate <=> 2-Methyl-1-hydroxypropyl-ThPP + CO2 (R07599, EC 1.2.4.4). Catalysed by 2-oxoisovalerate dehydrogenase E1 component: CK934_05165, CK934_09445.
- 2-Methyl-1-hydroxypropyl-ThPP + Enzyme N6-(lipoyl)lysine <=> [Dihydrolipoyllysine-residue (2-methylpropanoyl)transferase] S-(2-methylpropanoyl)dihydrolipoyllysine + Thiamin diphosphate (R07600, EC 1.2.4.4). Catalysed by 2-oxoisovalerate dehydrogenase E1 component: CK934_05165, CK934_09445.
- (S)-3-Methyl-2-oxopentanoic acid + Thiamin diphosphate => 2-Methyl-1-hydroxybutyl-ThPP. (S)-3-Methyl-2-oxopentanoic acid + Thiamin diphosphate <=> 2-Methyl-1-hydroxybutyl-ThPP + CO2 (R07603, EC 1.2.4.4). Catalysed by 2-oxoisovalerate dehydrogenase E1 component: CK934_05165, CK934_09445.
- Enzyme N6-(lipoyl)lysine + 2-Methyl-1-hydroxybutyl-ThPP => [Dihydrolipoyllysine-residue (2-methylpropanoyl)transferase] S-(2-methylbutanoyl)dihydrolipoyllysine + Thiamin diphosphate. 2-Methyl-1-hydroxybutyl-ThPP + Enzyme N6-(lipoyl)lysine <=> [Dihydrolipoyllysine-residue (2-methylpropanoyl)transferase] S-(2-methylbutanoyl)dihydrolipoyllysine + Thiamin diphosphate (R07604, EC 1.2.4.4). Catalysed by 2-oxoisovalerate dehydrogenase E1 component: CK934_05165, CK934_09445.
- 2-Methylbut-2-enoyl-CoA => (2S,3S)-3-Hydroxy-2-methylbutanoyl-CoA. (2S,3S)-3-Hydroxy-2-methylbutanoyl-CoA <=> 2-Methylbut-2-enoyl-CoA + H2O (R04204, EC 4.2.1.17). Catalysed by enoyl-CoA hydratase: CK934_25405.
- 2-Methylacetoacetyl-CoA => Propanoyl-CoA + Acetyl-CoA. Propanoyl-CoA + Acetyl-CoA <=> CoA + 2-Methylacetoacetyl-CoA (R00927, EC 2.3.1.16). Catalysed by acetyl-CoA acyltransferase: CK934_00520, CK934_15450.
- Acetyl-CoA <=> Acetoacetyl-CoA. 2 Acetyl-CoA <=> CoA + Acetoacetyl-CoA (R00238, EC 2.3.1.16, 2.3.1.9). Catalysed by acetyl-CoA C-acetyltransferase: CK934_12685, CK934_21290; acetyl-CoA acyltransferase: CK934_00520, CK934_15450.
- 2-Methylprop-2-enoyl-CoA => (S)-3-Hydroxyisobutyryl-CoA. 2-Methylprop-2-enoyl-CoA + H2O <=> (S)-3-Hydroxyisobutyryl-CoA (R04224, EC 4.2.1.17). Catalysed by enoyl-CoA hydratase: CK934_25405.
- (S)-Methylmalonate semialdehyde => Methylmalonate. (S)-Methylmalonate semialdehyde + NAD+ + H2O <=> Methylmalonate + NADH + H+ (R03869, EC 1.2.1.3). Catalysed by aldehyde dehydrogenase (NAD+): CK934_01045, CK934_03185.
- 3-Methylcrotonyl-CoA <=> 3-Hydroxyisovaleryl-CoA. 3-Hydroxyisovaleryl-CoA <=> 3-Methylcrotonyl-CoA + H2O (R04137, EC 4.2.1.17). Catalysed by enoyl-CoA hydratase: CK934_25405.
- Acetoacetate <=> Acetoacetyl-CoA. Succinyl-CoA + Acetoacetate <=> Succinate + Acetoacetyl-CoA (R00410, EC 2.8.3.5). Catalysed by 3-oxoacid CoA-transferase subunit A: CK934_29010; 3-oxoacid CoA-transferase subunit B: CK934_29005.
- L-Valine <=> 3-Methyl-2-oxobutanoic acid. L-Valine + 2-Oxoglutarate <=> 3-Methyl-2-oxobutanoic acid + L-Glutamate (R01214, EC 2.6.1.42). Catalysed by branched-chain amino acid aminotransferase: CK934_03950, CK934_10080, CK934_11390, CK934_29000.
- L-Isoleucine <=> (S)-3-Methyl-2-oxopentanoic acid. L-Isoleucine + 2-Oxoglutarate <=> (S)-3-Methyl-2-oxopentanoic acid + L-Glutamate (R02199, EC 2.6.1.42). Catalysed by branched-chain amino acid aminotransferase: CK934_03950, CK934_10080, CK934_11390, CK934_29000.
